Vesicle trafficking > endocytic trafficking > ESCRT-mediated sorting > ESCRT-II complex > component VPS36
Ananas comosus, MapMan bin assignment (PLAZA 5.0)

Identifier: 22.4.1.2.3
Parent bin: Vesicle trafficking > endocytic trafficking > ESCRT-mediated sorting > ESCRT-II complex

Genes assigned to this bin (1):
- LOC109728310 (vacuolar protein sorting-associated protein 36)
